Cationic antimicrobial peptide (CAMP) resistance - Sphingomonas nostoxanthinifaciens
KEGG pathway snos01503
Organism: Sphingomonas nostoxanthinifaciens (Prokaryotes > Bacteria > Alphaproteobacteria > Sphingomonas)
Projected from a reference pathway through KEGG orthologs, so not all of it need apply to this organism.
Only part of this genome's gene assignments is listed here.
Class: Human Diseases > Drug resistance: antimicrobial

Cationic antimicrobial peptides (CAMPs) play an important role in host defense against microbial infection and are key components of the innate immune response. These are found among all classes of life ranging from prokaryotes to humans. In addition to the natural peptides, thousands of synthetic variants have been produced. CAMPs weaken the integrity of the bacterial inner and outer membranes and subsequently kill bacterial cells. On the other hand, bacteria have developed a number of mechanisms against CAMPs. These resistance mechanisms include decreased affinity to CAMPs by substitution of anionic cell surface constituents with cationic molecules; biosynthesis and crosslinking of cell envelope components; external trapping mechanisms that bind or neutralize the CAMPs by direct secretion of proteins, or the release of CAMPs binding molecules from the host cell surface; membrane efflux pumps; and production of peptidases.

## Interactions and regulation (reference wiring, genes placed by orthology)
- K8P63_12290 [acrA]/K8P63_16995 [acrA] binds K8P63_10150 [acrB]/K8P63_16990 [acrB].
- The complex of K8P63_12290 [acrA]/K8P63_16995 [acrA] + K8P63_10150 [acrB]/K8P63_16990 [acrB] binds K8P63_04745 [tolC].

## Genes
- K8P63_12290: efflux RND transporter periplasmic adaptor subunit [K03585]
- K8P63_16995: efflux RND transporter periplasmic adaptor subunit [K03585]
- K8P63_02950: peptidylprolyl isomerase [K03767; EC 5.2.1.8]
- K8P63_04745: TolC family protein [K12340]
- K8P63_10150: efflux RND transporter permease subunit [K18138]
- K8P63_16990: efflux RND transporter permease subunit [K18138]
